# Cell wall organisation > cutin and suberin > cuticular lipid formation > alkane-forming pathway > CER1-CER3 alkane-forming complex > electron supply module > electron shuttle hemoprotein (Cyt-b5)

Organism: Zea mays
Source: MapMan bin assignment (PLAZA 5.0)

Genes assigned to this bin (10):
LOC100216924 LOC100272754 LOC100381910 LOC100383035 LOC103625878 LOC103627487 LOC109943508 LOC109943550 Zm00001eb267040 Zm00001eb362250

Identifier: 21.9.1.7.1.3.2
Parent bin: Cell wall organisation > cutin and suberin > cuticular lipid formation > alkane-forming pathway > CER1-CER3 alkane-forming complex > electron supply module
